Gut microbiome atlas model msp_1648: Taurine and hypotaurine metabolism
Organism: Peptoniphilus senegalensis (metagenomic species pangenome msp_1648)
6 reactions.
The model file names no subsystems; reactions are grouped by the subsystem or pathway that their identifiers have in BiGG, VMH, KEGG or MetaCyc, so a group may be only a fragment of its pathway.

1. Acetyl-CoA:orthophosphate acetyltransferase, EC 2.3.1.8
   Phosphate + Acetyl-CoA + H+ <-> CoA + Acetylphosphate  (cytosol)

2. ATP:acetate phosphotransferase, EC 2.7.2.1, 2.7.2.15
   ADP + Acetylphosphate -> ATP + Acetate + H+  (cytosol)

3. rxn01758
   H2O + NAD + 3-Sulfinoalanine -> NADH + H+ + L-Cysteate  (cytosol)

4. 3-Sulfoalanine carboxy-lyase, EC 4.1.1.15, 4.1.1.29
   H+ + L-Cysteate -> CO2 + Taurine  (cytosol)

5. Taurine, 2-oxoglutarate:O2 oxidoreductase (sulfite-forming), EC 1.14.11.17
   O2 + 2-Oxoglutarate + Taurine -> CO2 + Succinate + Sulfite + Aminoacetaldehyde  (cytosol)

6. (5-Glutamyl)-peptide:amino-acid 5-glutamyltransferase, EC 2.3.2.2
   H+ + Taurine + (5-L-Glutamyl)-peptide <-> 5-Glutamyl-taurine + Peptide  (cytosol)